Isopentenyl diphosphate biosynthesis via DXP pathway in Desulfovibrio litoralis DSM 11393

Class: Isoprenoid biosynthesis. Proteins placed by automatic annotation (unreviewed entries).

Sub-pathway: isopentenyl diphosphate from 1-deoxy-D-xylulose 5-phosphate
Step 1 of 6: 1-deoxy-D-xylulose-5-phosphate reductoisomerase (EC 1.1.1.267). Genes: dxr (SAMN02745728_00953, A0A1M7SH79)
  2-C-methyl-D-erythritol 4-phosphate + NADP(+) = 1-deoxy-D-xylulose 5-phosphate + NADPH + H(+) [RHEA:13717]
Step 3 of 6: 4-(cytidine 5'-diphospho)-2-C-methyl-D-erythritol kinase (EC 2.7.1.148). Genes: ispE (SAMN02745728_00633, A0A1M7S9G2)
  4-CDP-2-C-methyl-D-erythritol + ATP = 4-CDP-2-C-methyl-D-erythritol 2-phosphate + ADP + H(+) [RHEA:18437]
Step 4 of 6: 2-C-methyl-D-erythritol 2,4-cyclodiphosphate synthase (EC 4.6.1.12); 2-C-methyl-D-erythritol 4-phosphate cytidylyltransferase (EC 2.7.7.60). Genes: ispDF (SAMN02745728_01154, A0A1M7SQK2)
  4-CDP-2-C-methyl-D-erythritol 2-phosphate = 2-C-methyl-D-erythritol 2,4-cyclic diphosphate + CMP [RHEA:23864]
  2-C-methyl-D-erythritol 4-phosphate + CTP + H(+) = 4-CDP-2-C-methyl-D-erythritol + diphosphate [RHEA:13429]
Step 5 of 6: (E)-4-hydroxy-3-methylbut-2-enyl-diphosphate synthase (flavodoxin) (EC 1.17.7.3). Genes: ispG (SAMN02745728_00322, A0A1M7RXV8)
  (2E)-4-hydroxy-3-methylbut-2-enyl diphosphate + oxidized [flavodoxin] + H2O + 2 H(+) = 2-C-methyl-D-erythritol 2,4-cyclic diphosphate + reduced [flavodoxin] [RHEA:43604]
Step 6 of 6: 4-hydroxy-3-methylbut-2-enyl diphosphate reductase (EC 1.17.7.4). Genes: ispH (SAMN02745728_01761, A0A1M7T9Y7)
  isopentenyl diphosphate + 2 oxidized [2Fe-2S]-[ferredoxin] + H2O = (2E)-4-hydroxy-3-methylbut-2-enyl diphosphate + 2 reduced [2Fe-2S]-[ferredoxin] + 2 H(+) [RHEA:24488]
  dimethylallyl diphosphate + 2 oxidized [2Fe-2S]-[ferredoxin] + H2O = (2E)-4-hydroxy-3-methylbut-2-enyl diphosphate + 2 reduced [2Fe-2S]-[ferredoxin] + 2 H(+) [RHEA:24825]
